Protein translocation > endoplasmic reticulum > co-translational insertion system > SRP (signal recognition particle) receptor complex > component SR-beta
Quercus lobata, MapMan bin assignment (PLAZA 5.0)

Identifier: 23.3.1.2.2
Parent bin: Protein translocation > endoplasmic reticulum > co-translational insertion system > SRP (signal recognition particle) receptor complex

Genes assigned to this bin (1):
- LOC115982522 (signal recognition particle receptor subunit beta-like)
